Organism: Brassica oleracea var. oleracea
Source: Boleracea_oleraceaCyc enzyme list, placed on PMN pathways by enzyme name (computationally predicted pathway/genome database)

Reaction steps:
1. H+ + sulfate + ATP => adenosine 5'-phosphosulfate + diphosphate (EC 2.7.7.4)
   enzyme: sulfate adenylyltransferase, encoded by Bo8g069880, Bo7g065730, Bo3g081470, Bo5g093400, Bo5g029070, Bo2g120540, Bo1g057690
2. adenosine 5'-phosphosulfate + 2 glutathione => 2 H+ + sulfite + AMP + glutathione disulfide (EC 1.8.4.9)
   enzyme: adenylyl-sulfate reductase (glutathione), encoded by Bo2g104600, Bo7g107770, Bo9g077960, Bo1g025830
3. sulfite + 6 reduced ferredoxin [iron-sulfur] cluster + 8 H+ => hydrogen sulfide + 6 oxidized ferredoxin [iron-sulfur] cluster + 3 H2O (EC 1.8.7.1)
   enzyme: octaheme sulfite reductase, encoded by Bo3g062750, Bo9g178890

Genes (13): Bo8g069880, Bo7g065730, Bo3g081470, Bo5g093400, Bo5g029070, Bo2g120540, Bo1g057690, Bo2g104600, Bo7g107770, Bo9g077960, Bo1g025830, Bo3g062750, Bo9g178890

The pathway described above is: assimilatory sulfate reduction II

Identifier: SULFMETII-PWY
Synonyms: sulfur metabolism; sulfur assimilation
Pathway class: Assimilatory Sulfate Reduction
Linked pathways: adenosine 5'-phosphosulfate -> sulfate activation for sulfonation; hydrogen sulfide -> L-cysteine biosynthesis I
Evidence in the reference record: computational

Summary (from the reference record of this pathway):
Plants serve as nutritional sulfur sources for animals. In higher plants, sulfur metabolism starts with sulfate which is acquired from soil by plant roots. The uptake of sulfate into roots and subsequent transport to leaves are mediated by sulfate transporter(s). Sulfate must be reduced before it can be incorporated into organic compounds. The reduction of sulfate to sulfide involves several intermediates. First, sulfur is activated to APS (adenosine 5'-phosphosulfate). Next, the activated form, APS, enters either the reductive sulfate assimilation pathway involving APS reductase and sulfite reductase, or the sulfation pathway involving APS kinase. The sulfation pathway is a minor pathway for sulfate assimilation. Its product PAPS is used as a sulfuryl donor in sulfotransferase reactions where a sulfate group is added to an oxygen moiety to form a sulfate ester bond. One example is the biosynthesis of glucosinolates. In the reductive assimilation pathway, sulfide is incorporated into cysteine, and later into methionine (L-methionine biosynthesis II (plants)), which are the two major sulfur-containing organic compounds in plants. Interesting points of the pathway enzymes: OAS thiol-lyase (OAS-TL) and serine acetyltransferase (SAT) can form an enzyme complex and the formation of the complex is thought to play an important role in enzyme regulation. In the complex form, SAT activity is high, whereas OAS-TL activity is low. When the complex dissociates, SAT becomes inactive and OAS-TL is more active. The formation of the complex is regulated by the concentration of OAS (O-acetylserine) and sulfide, where OAS triggers the dissociation of the complex and sulfide counteracts the effect of OAS. When sulfur supply is available, the enzyme complex forms and more OAS accumulate by active SAT. OAS is subsequently converted to cysteine by free, unbound OAS-TL which is in excess supply in the cell. When the plant is under deficient sulfur supply, OAS accumulates as a result. OAS triggers the dissociation of the complex and SAT becomes inactive to ensure no additional OAS is generated. Regulation of the pathway: In addition to the above mentioned enzyme regulation mechanism, sulfate assimilation is developmentally regulated. The highest activities of sulfate assimilation enzymes are found in growing tissues including young leaves and root tips where there is a high demand for cysteine and metionine for protein biosynthesis. The pathway is also regulated by supply of the reductants, glutathione for APS reductase and ferredoxin for sulfite reductase. In photosynthetic leaves, photosynthesis is the ultimate source of electrons. In leaves, the activity of sulfite reductase was shown directly linked to circadian phasing. Gene expression of sulfate assimilation enzymes is also found induced by sulfur deficiency conditions, exposure of plants to heavy metals, and oxidative stress. See more in reviews[PMID 16307301].
